# Protein homeostasis > ubiquitin-proteasome system > 26S proteasome > 19S regulatory particle > non-ATPase components > regulatory component RPN8

Organism: Phyllostachys edulis
Source: MapMan bin assignment (PLAZA 5.0)

Genes assigned to this bin (3):
- PH02Gene44743
- PH02Gene24287
- PH02Gene41649

Identifier: 19.2.5.2.2.7
Parent bin: Protein homeostasis > ubiquitin-proteasome system > 26S proteasome > 19S regulatory particle > non-ATPase components
